293424.21 (emmamglass/bacterialvaginosis_interactions): Fatty Acid Degradation
Organism: uncultured Gardnerella sp.
4 reactions and 9 genes.
The model file names no subsystems; reactions are grouped by the subsystem or pathway that their identifiers have in BiGG, VMH, KEGG or MetaCyc, so a group may be only a fragment of its pathway.
Gene identifiers with a prefix, such as lor:AYI71_04465, appear to be sequence matches in KEGG and can belong to other species.

1. primary_alcohol:NAD+ oxidoreductase (rxn05871_c), EC 1.1.1.1, 1.1.1.71
   1-Alcohol + NAD ⇌ RCHO + NADH + H+  (cytosol)
   Genes: lor:AYI71_04465 or lpd:AYR62_14205 or lru:HMPREF0538_20661 or lre:Lreu_1589 or bxe:Bxe_B2357 or lrt:LRI_0478

2. Acetyl-Coa C-Acyltransferase, Putative / 3-Ketoacyl-Coa Thiolase, Putative (rxn31210_c), EC 2.3.1.9
   2 Acetyl-CoA ⇌ CoA + Acetoacetyl-CoA  (cytosol)
   Genes: lor:AYI71_05155

3. Long-Chain-3-Hydroxyacyl-Coa Dehydrogenase (rxn27455_c), EC 1.1.1.211, 1.1.1.35
   (S)-3-Hydroxybutyryl-CoA + NAD ⇌ NADH + H+ + Acetoacetyl-CoA  (cytosol)
   Genes: lpd:AYR62_03065

4. Probable Enoyl-Coa Hydratase/Isomerase (rxn34630_c), EC 4.2.1.-, 4.2.1.17, 4.2.1.55
   Crotonyl-CoA + H2O ⇌ (S)-3-Hydroxybutyryl-CoA  (cytosol)
   Genes: dex:HWD60_13890

Genes: lor:AYI71_04465, lpd:AYR62_14205, lru:HMPREF0538_20661, lre:Lreu_1589, bxe:Bxe_B2357, lrt:LRI_0478, lpd:AYR62_03065, lor:AYI71_05155, dex:HWD60_13890